Pyruvate fermentation in Nesterenkonia salmonea

Class: Fermentation. Proteins placed by automatic annotation (unreviewed entries).

Sub-pathway: formate from pyruvate
Step 1 of 1: formate C-acetyltransferase (EC 2.3.1.54). Genes: pflB (FEF26_04355, A0A5R9BDE9)
  formate + acetyl-CoA = pyruvate + CoA [RHEA:11844]
